5-deoxystrigol biosynthesis

Organism: Eutrema salsugineum
Source: EsalsugineumCyc enzyme list, placed on PMN pathways by enzyme name (computationally predicted pathway/genome database)

Identifier: PWY-7101
Pathway class: Plant Hormone Biosynthesis
Linked pathways: β-carotene -> β-carotene biosynthesis
Evidence in the reference record: computational

Summary (from the reference record of this pathway):
General Background Strigolactones are plant hormones that stimulate the branching and growth of symbiotic arbuscular mycorrhizal fungi, but inhibit plant shoot branching. They promote the probability of establishment of a symbiotic association between the plant and the fungi. The first strigolactone ((+)-strigol) was described from Gossypium hirsutum (cotton) infected by the root parasitic weeds Striga (witchweed) (hence the name). It has been shown that the seeds of the parasites germinated only if they were exposed to stimulant molecules present in the root exudate of the host. Although the nature of strigol was not understood at the time, it was observed that it was active at hormonal levels [PMID 17780042]. Discovery of additional strigolactones from other plants followed, such as sorgolactone from Sorghum bicolor, alectrol from Vigna unguiculata and (+)-orobanchol from Trifolium pratense (red clover). The real purpose of strigolactones, which was understood 40 years after the discovery of strigol, is to promote the formation of symbiotic associations known as arbuscular mycorrhiza, which consist of close interaction between the plants roots and Glomeromycota fungi [PMID 15944706, 16574693]. Arbuscular mycorrhiza, which are found in more than 80% of higher plant species, are one of the most ancient symbioses of land plants. The fungi acquire and deliver nutrients to the plants, which in return provide the fungi with carbohydrates produced by photosynthesis [PMID 15944687]. The lactones induce extensive hyphal branching in germinating spores of the fungi, which increases the chance of contact with the root and subsequently infecting it. The branching phenomenon has been known for more than 30 years before the identity of the chemical signal that promotes it has been traced to strigolactone. Since strigolactones are very labile and active at concentrations as low as picomolar, they are active only in close proximity to potential host roots, ensuring successful interaction between the fungi and the roots. About This Pathway Although the involvement of several dioxygenases in the pathway has been found earlier, full understanding of the earlier steps of the pathway leading to strigolactones biosynthesis was obtained only in 2012 [PMID 22422982]. The first committed step is catalyzed by a β-carotene isomerase, which converts the all-trans version of β-carotene to 9-cis-β-carotene. A dioxygenase, encoded by the CCD7 gene, cleaves this molecule between the 10' and 9' positions, producing 9-cis-10'-apo-β-carotenal (and releasing β-ionone). The key enzyme of the pathway, encoded by the CCD8 gene, catalyzes a complex reaction that involves the incorporation of two oxygen molecules and complete rearrangement, resulting in carlactone, a precursor of strigolactones that already contains some of the important structural features [PMID 22422982]. While the later steps of the pathway are not known yet, it has been proposed that only two additional steps may be necessary to obtain the synthesis of (+)-5-deoxystrigol [PMID 22422982].

Steps:
1. β-carotene <=> 9-cis-β-carotene (EC 5.2.1.14; RXN-13641)
   enzyme: beta-carotene isomerase, encoded by THHALV10028897M.G, THHALV10008499M.G, THHALV10023652M.G
2. 9-cis-β-carotene + dioxygen => 9-cis-10'-apo-β-carotenal + β-ionone (EC 1.13.11.68; RXN-13642)
   enzyme: 9-cis-beta-carotene 9',10'-cleavage dioxygenase, encoded by THHALV10001733M.G
3. 9-cis-10'-apo-β-carotenal + 2 dioxygen => carlactone + (2E,4E,6E)-7-hydroxy-4-methylhepta-2,4,6-trienal (EC 1.13.11.69; RXN-13643)
   no enzyme is linked to this step in the database
4. carlactone + dioxygen + an oxidized electron carrier => carlactone carboxylate + a reduced two electron carrier + H+ (RXN-13644)
   no enzyme is linked to this step in the database
5. carlactone carboxylate + an oxidized electron carrier + H+ => (+)-5-deoxystrigol + a reduced two electron carrier (RXN-13645)
   no enzyme is linked to this step in the database

Genes (4): THHALV10028897M.G, THHALV10008499M.G, THHALV10023652M.G, THHALV10001733M.G
